# Phytohormone action > jasmonic acid > biosynthesis > acyl-CoA thioesterase (ACH)

Organism: Asparagus officinalis
Source: MapMan bin assignment (PLAZA 5.0)

Genes assigned to this bin (3):
- evm.TU.AsparagusV1_Unassigned.662.V1.1
- evm.TU.AsparagusV1_10.1527.V1.1
- evm.TU.AsparagusV1_10.1528.V1.1

Identifier: 11.7.1.9
Parent bin: Phytohormone action > jasmonic acid > biosynthesis
